Tetrahydrofolylpolyglutamate biosynthesis in Sparus aurata

Class: Cofactor biosynthesis. Proteins placed by automatic annotation (unreviewed entries).

Member: tetrahydrofolate synthase (EC 6.3.2.17). Genes: fpgs (A0A671UWW0)
  (6S)-5,6,7,8-tetrahydrofolyl-(gamma-L-Glu)(n) + L-glutamate + ATP = (6S)-5,6,7,8-tetrahydrofolyl-(gamma-L-Glu)(n+1) + ADP + phosphate + H(+) [RHEA:10580]
